Coenzyme A biosynthesis in Streptococcus oralis subsp. oralis

Class: Cofactor biosynthesis. Proteins placed by automatic annotation (unreviewed entries).

Sub-pathway: CoA from (R)-pantothenate
Step 1 of 5: pantothenate kinase (EC 2.7.1.33). Genes: coaA (B7712_07610, A0A1X1ID50)
  (R)-pantothenate + ATP = (R)-4'-phosphopantothenate + ADP + H(+) [RHEA:16373]
Step 4 of 5: pantetheine-phosphate adenylyltransferase (EC 2.7.7.3). Genes: coaD (B7712_01325, A0A1X1GTM4)
  (R)-4'-phosphopantetheine + ATP + H(+) = 3'-dephospho-CoA + diphosphate [RHEA:19801]
Step 5 of 5: dephospho-CoA kinase (EC 2.7.1.24). Genes: coaE (B7712_05820, A0A1X1ICI6)
  3'-dephospho-CoA + ATP = ADP + CoA + H(+) [RHEA:18245]
